A KEGG organism pathway
Organism: Kaistella haifensis (Prokaryotes > Bacteria > Bacteroidota > Kaistella)
Projected from a reference pathway through KEGG orthologs, so not all of it need apply to this organism.

Reaction sequence 1:
1) D-Glucose 1-phosphate => dTDP-glucose. dTTP + D-Glucose 1-phosphate <=> Diphosphate + dTDP-glucose (R02328, EC 2.7.7.24). Catalysed by glucose-1-phosphate thymidylyltransferase: EG338_05305, rfbA (EG338_06455).
2) dTDP-glucose => dTDP-4-oxo-6-deoxy-D-glucose. dTDP-glucose <=> dTDP-4-oxo-6-deoxy-D-glucose + H2O (R06513, EC 4.2.1.46). Catalysed by dTDP-glucose 4,6-dehydratase: rfbB (EG338_06445).
3) dTDP-4-oxo-6-deoxy-D-glucose <=> dTDP-4-dehydro-beta-L-rhamnose (R06514, EC 5.1.3.13). Catalysed by dTDP-4-dehydrorhamnose 3,5-epimerase: rfbC (EG338_06435).
4) dTDP-4-dehydro-beta-L-rhamnose => dTDP-L-rhamnose. dTDP-L-rhamnose + NADP+ <=> dTDP-4-dehydro-beta-L-rhamnose + NADPH + H+ (R02777, EC 1.1.1.133). Catalysed by dTDP-4-dehydrorhamnose reductase: rfbD (EG338_05195).

Further reactions:
- dTDP-6-deoxy-beta-L-talose <=> dTDP-L-rhamnose (R10279, EC 5.1.3.25). Catalysed by dTDP-L-rhamnose 4-epimerase: EG338_11825.

This pathway is Polyketide sugar unit biosynthesis - Kaistella haifensis.
KEGG pathway khi00523
Class: Metabolism > Metabolism of terpenoids and polyketides

Modules complete in this genome:
- dTDP-L-Rha biosynthesis, Glc-1P => dTDP-L-Rha (M00793)
